Bile acid metabolism in Alistipes senegalensis JC50
Subsystem of AGORA2 Alistipes senegalensis JC50, a genome-scale metabolic model of Alistipes senegalensis JC50, version 2.01. It holds 3 reactions.

1. Glycochenodeoxycholate hydrolysis by bile salt hydrolase (EC 3.5.1.24), periplasmatic
   glycochenodeoxycholate + H2O -> chenodeoxycholate + Glycine + H+  (periplasm)

2. Taurochenodeoxycholate hydrolysis by bile salt hydrolase (EC 3.5.1.24, EC 3.5.1.74), periplasmatic
   H2O + taurochenodeoxycholate -> chenodeoxycholate + H+ + Taurine  (periplasm)

3. Taurocholate hydrolysis by bile salt hydrolase (EC 3.5.1.24), periplasmatic
   H2O + taurocholate -> Cholate + H+ + Taurine  (periplasm)